Organism: Homo sapiens

Components:
1. PCK1 (Phosphoenolpyruvate carboxykinase, cytosolic [GTP], UniProt P35558)
2. SPATA1 (Spermatogenesis-associated protein 1, UniProt Q5VX52)
3. NHLRC1 (E3 ubiquitin-protein ligase NHLRC1, UniProt Q6VVB1)
4. ZNF501 (Zinc finger protein 501, UniProt Q96CX3)
5. CIB3 (Calcium and integrin-binding family member 3, UniProt Q96Q77)
6. ZMYM5 (Zinc finger MYM-type protein 5, UniProt Q9UJ78)

hu.MAP: huMAP3_01537.1
Evidence: machine learning method evidence used in automatic assertion (ECO:0008004)

Complex: Predicted complex CIB3-NHLRC1-PCK1-SPATA1 and others
Complex Portal accession: CPX-13091